3,8-divinyl-chlorophyllide a biosynthesis I (aerobic, light-dependent)

Organism: Oryza nivara
Source: OnivaraCyc enzyme list, placed on PMN pathways by enzyme name (computationally predicted pathway/genome database)

Identifier: CHLOROPHYLL-SYN
Synonyms: light-dependent aerobic 3,8-divinyl-chlorophyllide a biosynthesis I; light-dependent aerobic chlorophyllide a biosynthesis I
Pathway class: Chlorophyllide a Biosynthesis
Linked pathways: chlorophyllide a -> chlorophyll a biosynthesis I; uroporphyrinogen-III -> tetrapyrrole biosynthesis I (from glutamate)
Evidence in the reference record: computational, experimental
References: PMID 1392602, 7889936, 20127142, 8616232

Summary (from the reference record of this pathway):
General Information: Chlorophyll is a green photosynthetic pigment found in photosynthetic plants, algae, and bacteria. Its name is derived from ancient Greek: chloros = green and phyllon = leaf. Chlorophyll absorbs mostly in the blue and, to a lesser extent, red portions of the electromagnetic spectrum, hence its intense green color. There are several variants of chlorophyll (for example, see chlorophyll cycle for the biosynthesis of chlorophyll b and bacteriochlorophyll a biosynthesis for the biosynthesis of bacteriochlorophyll a). T This pathway describes the formation of chlorophyllide a, an important intermediate in the biosynthesis of all chlorophylls. About This Pathway The biosynthetic pathway of chlorophylls begins with the condensation of eight molecules of 5-aminolevulinate (ALA, originating from L-glutamate) to uroporphyrinogen-III, the first cyclic tetrapyrrole (see tetrapyrrole biosynthesis I (from glutamate)). This compound is then sequentially converted to protoporphyrin IX, which is the branch-point intermediate to hemes and chlorophylls. The incorporation of Mg2+ into protoporphyrin IX occurs at the next step, resulting in the formation of Mg-protoporphyrin (MgP). A methyl transferase subsequently converts MgP into magnesium-protoporphyrin IX 13-monomethyl ester (MgPMME), which is the substrate for a cyclase reaction, involving molecular oxygen. The cyclase forms 3,8-divinyl protochlorophyllide a, an intermediate that contains a fifth ring (ring E), characteristic of all chlorophylls. Finally, a combined action by 3,8-divinyl protochlorophyllide a 8-vinyl-reductase (NADPH) and protochlorophyllide oxidoreductase results in the light-dependent formation of chlorophyllide a. This biosynthetic pathway, which occurs in all aerobic photosynthetic organisms, has been described through genetic analysis of bacterial mutants and in vitro reconstitution of individual reactions [PMID 9442890, 12242396, 14617630].

Reaction steps:
1. uroporphyrinogen-III + 4 H+ => coproporphyrinogen III + 4 CO2 (EC 4.1.1.37; UROGENDECARBOX-RXN)
   enzyme: uroporphyrinogen decarboxylase, encoded by ONIVA03G17610, ONIVA03G17780, ONIVA02G30010
2. coproporphyrinogen III + dioxygen + 2 H+ => protoporphyrinogen IX + 2 CO2 + 2 H2O (EC 1.3.3.3; RXN0-1461)
   enzyme: coproporphyrinogen III oxidase, encoded by ONIVA04G24040
3. protoporphyrinogen IX + 3 dioxygen => protoporphyrin IX + 3 hydrogen peroxide (EC 1.3.3.4; PROTOPORGENOXI-RXN)
   enzyme: protoporphyrinogen oxidase, encoded by ONIVA04G15020, ONIVA01G14180
4. ATP + protoporphyrin IX + Mg2+ + H2O => 3 H+ + Mg-protoporphyrin + phosphate + ADP (EC 6.6.1.1; RXN1F-20)
   enzyme: magnesium chelatase, encoded by ONIVA03G40070, ONIVA03G24940, ONIVA07G24560, ONIVA03G16590
5. S-adenosyl-L-methionine + Mg-protoporphyrin => S-adenosyl-L-homocysteine + magnesium-protoporphyrin IX 13-monomethyl ester (EC 2.1.1.11; RXN-MG-PROTOPORPHYRIN-METHYLESTER-SYN)
   enzyme: S-adenosyl-L-methionine:Mg-protoporphyrin IX methyltransferase, encoded by ONIVA06G02340
6. magnesium-protoporphyrin IX 13-monomethyl ester + dioxygen + NADPH + H+ => 131-hydroxy-magnesium-protoporphyrin IX 13-monomethyl ester + NADP+ + H2O (EC 1.14.13.81; RXN-5282)
   enzyme: magnesium-protoporphyrin-IX 13-monomethyl ester,NADPH:oxygen monooxygenase, encoded by ONIVA01G13740
7. 131-hydroxy-magnesium-protoporphyrin IX 13-monomethyl ester + NADPH + H+ + dioxygen => 131-oxo-magnesium-protoporphyrin IX 13-monomethyl ester + NADP+ + 2 H2O (EC 1.14.13.81; RXN-5283)
   enzyme: 131-hydroxy-magnesium-protoporphyrin IX 13-monomethyl ester 13-dehydrogenase, encoded by ONIVA01G13740
8. 131-oxo-magnesium-protoporphyrin IX 13-monomethyl ester + dioxygen + NADPH => 3,8-divinyl protochlorophyllide a + NADP+ + 2 H2O (EC 1.14.13.81; RXN-5284)
   enzyme: 131-oxo-magnesium-protoporphyrin IX 13-monomethyl ester dehydrogenase, encoded by ONIVA01G13740
9. 3,8-divinyl protochlorophyllide a + NADPH + H+ + hν => NADP+ + 3,8-divinyl chlorophyllide a (EC 1.3.1.33; RXN-5285)
   no enzyme is linked to this step in the database

Genes (12): ONIVA03G17610, ONIVA03G17780, ONIVA02G30010, ONIVA04G24040, ONIVA04G15020, ONIVA01G14180, ONIVA03G40070, ONIVA03G24940, ONIVA07G24560, ONIVA03G16590, ONIVA06G02340, ONIVA01G13740
